Pathway: Neuroactive ligand-receptor interaction - Salmo salar (Atlantic salmon) (part 1 of 2)
KEGG pathway sasa04080
Organism: Salmo salar (Atlantic salmon) (Eukaryotes > Animals > Fishes > other Teleostei)
Derived from the reference map by orthology, which does not show that the pathway is active here.
Class: Environmental Information Processing > Signaling molecules and interaction

Interactions and regulation (reference wiring, genes placed by orthology):
* Acetylcholine activates chrm1b group (chrm1b, chrm4b, 106573323 [CHRM2], 106576423 [CHRM2], 106609497 [CHRM2], 106560356 [CHRM3], 106577063 [CHRM3], 106577302 [CHRM3], 106607673 [CHRM3], 106561947 [CHRM4], 106587108 [CHRM4], 106571100 [CHRM5], 106587421 [CHRM5], 106608254 [CHRM5], 106610907 [CHRM5]).
* L-Adrenaline/L-Noradrenaline activates adra1ab group (adra1ab, adra1aa, adra2b, adrb2a, adb4c, 106563360 [ADRA1A], 106579882 [ADRA1A], 106567426 [ADRA1B], 106603909 [ADRA1B], 106604929 [ADRA1B], 106611928 [ADRA1B], 106602762 [ADRA1D], 106609980 [ADRA1D], 106564475 [ADRA2A], 106577022 [ADRA2A], 106590134 [ADRA2A], 106607268 [ADRA2A], 106563068 [ADRA2B], 106568289 [ADRA2B], 106585075 [ADRA2B], 106563753 [ADRA2C], 106577568 [ADRA2C], 106603007 [ADRA2C], 106604836 [ADRA2C], 106608696 [ADRA2C], 106610412 [ADRA2C], 106611869 [ADRA2C], 106567434 [ADRB2], 106603939 [ADRB2], 106604332 [ADRB2], 106568263 [ADRB3], 106585604 [ADRB3]).
* Dopamine activates drd2 group (drd2, drd3, drd6b, 106567454 [DRD1], 106588734 [DRD1], 106597046 [DRD1], 106598493 [DRD1], 106598631 [DRD1], 106598721 [DRD1], 106602141 [DRD1], 106603867 [DRD1], 106604307 [DRD1], 106612127 [DRD1], 106582624 [DRD2], 106590468 [DRD3], 106561126 [DRD4], 106562687 [DRD4], 106576100 [DRD4], 106584511 [DRD4], 106587966 [DRD4], 106595330 [DRD4], 106609138 [DRD4], 106565315 [DRD5], 106577152 [DRD5], 106579038 [DRD5], 106583411 [DRD5], 106608800 [DRD5]).
* ghrl/ghrl-1 activates ghsr/106575425 [GHSR]/106594151 [GHSR].
* pomca/100169856 [POMC]/100510784 [POMC] activates mc1r group (mc1r, mc4r, 106592485 [MC2R], 106569291 [MC4R], 106578596 [MC4R], 106590056 [MC4R], 106589114 [MC5R], 106589119 [MC5R]).
* trp-i group (trp-i, trp-ia, trp-ii, prss1, tryp, tmprss6, TRY1, plg, graa, GRAA, 106566114 [PRSS1_2_3], 106567328 [PRSS1_2_3], 106572575 [PRSS1_2_3], 106575702 [PRSS1_2_3], 106576615 [PRSS1_2_3], 106577461 [PRSS1_2_3], 106577462 [PRSS1_2_3], 106582612 [PRSS1_2_3], 106590303 [PRSS1_2_3], 106605602 [PRSS1_2_3], 106605678 [PRSS1_2_3], 106605684 [PRSS1_2_3], 106605700 [PRSS1_2_3], 106561958 [F2], 106587117 [F2]) activates f2r group (f2r, par2, par-2, f2rl2, 106563034 [F2R], 106567927 [F2RL1], 106568234 [F2RL1], 106563033 [F2RL2], 106580417 [F2RL2], 106585042 [F2RL2], 106604564 [F2RL3], 106611590 [F2RL3]).
* uts2b group (uts2b, uts2d, 106567347 [UTS2], 106613515 [UTS2B]) activates uts2r1 group (uts2r1, 106564423 [UTS2R], 106578885 [UTS2R], 106578906 [UTS2R], 106589234 [UTS2R], 106590702 [UTS2R], 106593149 [UTS2R], 106593317 [UTS2R], 106597723 [UTS2R], 106605804 [UTS2R]).
* neu4/106563362 [AVP]/106565641 [AVP] activates 106560996 [AVPR1A] group (106560996 [AVPR1A], 106584503 [AVPR1A], 106609152 [AVPR1A], 106565540 [AVPR2], 106565942 [AVPR2], 106567019 [AVPR2], 106572707 [AVPR2], 106582781 [AVPR2], 106583146 [AVPR2], 106593407 [AVPR2], 106597533 [AVPR2], 106598106 [AVPR2]).
* Anandamide/2-Arachidonoylglycerol activates cnr1 group (cnr1, 106564706 [CNR1], 106571286 [CNR1], 106610686 [CNR1], 106582934 [CNR2], 106605139 [CNR2]).
* 2-Acetyl-1-alkyl-sn-glycero-3-phosphocholine activates 106561417 [PTAFR] group (106561417 [PTAFR], 106561476 [PTAFR], 106562016 [PTAFR], 106610672 [PTAFR]).
* calc1 group (calc1, calca, CT, adm2, iapp, 106584617 [CALC], 106587496 [CALC], 106561075 [ADM], 106562114 [ADM], 106584669 [ADM], 106587204 [ADM], 106576235 [ADM2], 106609361 [ADM2], 106576099 [IAPP]) activates calcr group (calcr, 106566897 [CALCRL], 106572364 [CALCRL], 106575686 [CALCRL], 106575712 [CALCRL], 106575713 [CALCRL], 106581932 [CALCRL], 106586829 [CALCRL]).
* crf1 group (crf1, CRF1, ucn, 106569042 [CRH], 106590389 [CRH], 106571442 [UCN], 106565948 [UCN2_3], 106576568 [UCN2_3], 106593864 [UCN2_3]) activates 106600876 [CRHR1] group (106600876 [CRHR1], 106607456 [CRHR1], 106569328 [CRHR2], 106599903 [CRHR2]).
* Calcitonin activates calcr group.
* lypd6/106575839 [LYPD6]/106586322 [LYPD6B] activates chrna2a group (chrna2a, chrna11, chrna10a, chrnb1l, chrnb1, chrnb2, chrnd, chrng, 106581751 [CHRNA1], 106586082 [CHRNA1], 106595477 [CHRNA1], 106571024 [CHRNA2], 106608318 [CHRNA2], 106562133 [CHRNA3], 106587225 [CHRNA3], 106566944 [CHRNA4], 106572182 [CHRNA4], 106583646 [CHRNA4], 106562132 [CHRNA5], 106587222 [CHRNA5], 106604680 [CHRNA6], 106611788 [CHRNA6], 106560753 [CHRNA7], 106562772 [CHRNA7], 106588178 [CHRNA7], 106604681 [CHRNA7], 106605885 [CHRNA7], 106605886 [CHRNA7], 106605887 [CHRNA7], 106610372 [CHRNA7], 106611786 [CHRNA7], 106591271 [CHRNA9], 106597738 [CHRNA9], 106604782 [CHRNA9], 106567906 [CHRNA10], 106603565 [CHRNA10], 106592732 [CHRNB2], 106594239 [CHRNB2], 106602152 [CHRNB2], 106604679 [CHRNB2], 106611789 [CHRNB2], 106592107 [CHRNB3], 106611787 [CHRNB3], 106562134 [CHRNB4], 106584714 [CHRNB4], 106587228 [CHRNB4], 106567876 [CHRNE], 106603603 [CHRNE]).
* N-Acetylaspartylglutamate activates grin1b group (grin1b, grin2b, grin2da, 106563238 [GRIN1], 106565473 [GRIN1], 106589191 [GRIN2C], 106590946 [GRIN2C], 106606927 [GRIN2C], 106570003 [GRIN2D], 106572512 [GRIN3A], 106573964 [GRIN3B], 106575482 [GRIN3B], 106613616 [GRIN3B]).
* 4-Aminobutanoate activates gbra1 group (gbra1, gabra3, gabra2a, gabra4, gabra6a, gabrb1, gbrd, gabrd, gabrg2, gabrg1, gabrp, gabrr2, 106567505 [GABRA], 106567506 [GABRA], 106574423 [GABRA], 106575273 [GABRA], 106603171 [GABRA], 106603847 [GABRA], 106604576 [GABRA], 106610930 [GABRA], 106611612 [GABRA], 106611614 [GABRA], 106567507 [GABRB], 106574421 [GABRB], 106575272 [GABRB], 106600539 [GABRB], 106603846 [GABRB], 106574424 [GABRG], 106575271 [GABRG], 106603848 [GABRG], 106610931 [GABRG], 106576778 [GABRP], 106604947 [GABRP], 106563567 [GABRR], 106564610 [GABRR], 106571289 [GABRR], 106571292 [GABRR], 106579479 [GABRR], 106602450 [GABRR], 106603079 [GABRR], 106607712 [GABRR], 106610684 [GABRR], 106611267 [GABRR], 106563397 [GABRQ], 106603192 [GABRQ]).
* Acetylcholine activates chrna2a group.
* Serotonin activates htr1d group (htr1d, htr1b, htr1e, htr1aa, htr2b, htr2a, htr2cl1, htr5ab, 106563372 [HTR1], 106567207 [HTR1], 106571275 [HTR1], 106580709 [HTR1], 106582159 [HTR1], 106582204 [HTR1], 106586409 [HTR1], 106607695 [HTR1], 106607907 [HTR1], 106610648 [HTR1], 106610703 [HTR1], 106610707 [HTR1], 106563717 [HTR2], 106578039 [HTR2], 106582206 [HTR2], 106602953 [HTR2], 106613493 [HTR2], 106563528 [HTR4], si:dkey-247m21.3, 106604930 [HTR4], 106611927 [HTR4], 106611929 [HTR4], 106578632 [HTR5], 106566850 [HTR6], 106572282 [HTR6], 106578832 [HTR7], 106579046 [HTR7], 106580454 [HTR7], 106585079 [HTR7], 106589226 [HTR7], 106589923 [HTR7]).
* Histamine activates hrh1 group (hrh1, hrh2b, hrh2a, 106566229 [HRH1], 106604871 [HRH2], 106562003 [HRH3], 106569281 [HRH3], 106584301 [HRH3], 106587300 [HRH3], 106613937 [HRH3]).
* Tyramine/Tryptamine/Octopamine activates 106568110 [TAAR] group (106568110 [TAAR], 106568111 [TAAR], 106568112 [TAAR], 106571511 [TAAR], 106571513 [TAAR], 106571514 [TAAR], 106571515 [TAAR], 106572616 [TAAR], 106576908 [TAAR], 106582431 [TAAR], 106582432 [TAAR], 106582449 [TAAR], 106582472 [TAAR], 106582475 [TAAR], 106582477 [TAAR], 106582482 [TAAR], 106590941 [TAAR], 106593643 [TAAR], 106593916 [TAAR], 106596837 [TAAR], 106596855 [TAAR], 106599004 [TAAR], 106603235 [TAAR], 106607614 [TAAR], 106607616 [TAAR], 106607617 [TAAR], 106607618 [TAAR], 106607909 [TAAR]).
* nmu group (nmu, 106560273 [NMU], 106582253 [NMS], 106586482 [NMS]) activates nmur1a group (nmur1a, nmur3, 106565893 [NMUR1], 106568804 [NMUR1], 106599180 [NMUR1]).
* npff/106570543 [NPVF] activates npffr1l1 group (npffr1l1, npffr1l2, 106565786 [NPFFR1], 106568177 [NPFFR1], 106568265 [NPFFR1], 106584930 [NPFFR1], 106563009 [NPFFR2], 106564140 [NPFFR2], 106569496 [NPFFR2]).
* crfa activates prlh2r group (prlh2r, 100136462 [PRLHR], 106565816 [PRLHR], 106568056 [PRLHR], 106580212 [PRLHR], 106585605 [PRLHR], 106612399 [PRLHR]).
* pmchl group (pmchl, pmch, 106563365 [PMCH], 106609478 [PMCH]) activates mchr2b group (mchr2b, 106564719 [MCHR1], 106601409 [MCHR1], 106581760 [MCHR2], 106604167 [MCHR2], 106604995 [MCHR2]).
* gnrh3 group (gnrh3, gon2, gnrh1, GnRH1, 106565314 [GNRH]) activates gnrhr4 group (gnrhr4, 106570199 [GNRHR], 106573532 [GNRHR], 106580535 [GNRHR], 106588559 [GNRHR], 106605452 [GNRHR]).
* trh/106571889 [TRH] activates trhr2 group (trhr2, trhrb, 106567338 [TRHR], 106572506 [TRHR], 106573692 [TRHR], 106583759 [TRHR], 106605056 [TRHR]).
* gip/106579307 [GIP] activates 106580753 [GIPR]/106612691 [GIPR].
* gcgb group (gcgb, 106572723 [GCG], 106574454 [GCG], 106575340 [GCG]) activates 106579376 [GCGR] group (106579376 [GCGR], 106591591 [GCGR], 106592205 [GCGR], 106602019 [GCGR]).
* gcgb group activates glp2r/106578853 [GLP2R].
* ATP/UTP/ADP activates p2rx1 group (p2rx1, p2rx3a, p2rx4a, p2rx4b, p2rx5, p2rx7, 106603936 [P2RX1], 106580269 [P2RX2], 106585656 [P2RX2], 106602642 [P2RX3], 106609920 [P2RX3], 106611683 [P2RX3], 106603501 [P2RX5], 106612812 [P2RX5], 106585461 [P2RX7]).
* L-Glutamate activates gria1b group (gria1b, gria2b, gria4, grik1a, grik4, grid1b, grid2, grin1b, grin2b, grin2da, 106567417 [GRIA1], 106611560 [GRIA2], 106567848 [GRIA3], 106603380 [GRIA3], 106567580 [GRIA4], 106581393 [GRIA4], 106603719 [GRIA4], 106571163 [GRIK2], 106605492 [GRIK2], 106607558 [GRIK2], 106583195 [GRIK3], 106605119 [GRIK3], 106603743 [GRIK4], 106569981 [GRIK5], 106588418 [GRIK5], 106577051 [GRID1], 106589364 [GRID1], 106607602 [GRID1], 106580171 [GRID2], 106563238 [GRIN1], 106565473 [GRIN1], 106589191 [GRIN2C], 106590946 [GRIN2C], 106606927 [GRIN2C], 106570003 [GRIN2D], 106572512 [GRIN3A], 106573964 [GRIN3B], 106575482 [GRIN3B], 106613616 [GRIN3B]).
* L-Aspartate activates gria1b group.
* L-Cysteate activates gria1b group.
* L-Homocysteic acid activates gria1b group.
* agt activates agtr2 group (agtr2, 106579762 [AGTR1], 106590686 [AGTR1], 106568033 [AGTR2]).
* apln activates apja group (apja, APJB, aplnr2, 106579928 [APLNR]).
* npy group (npy, pyy, 100380778 [NPY], 106592859 [NPY], 106606167 [NPY], 106578324 [PYY], 106579383 [PYY], 106607530 [PYY]) activates npy8ar group (npy8ar, npy2rl, 106567981 [NPY1R], 106580250 [NPY1R], 106585573 [NPY1R], 106578155 [NPY2R], 106591300 [NPY2R], 106591347 [NPY2R], 106602638 [NPY2R], 106604122 [NPY2R], 106609924 [NPY2R], 106612342 [NPY2R], 106602682 [GPR83], 106609958 [GPR83]).
* NPB group (NPB, 106591882 [NPB], 106591889 [NPB], 106591890 [NPB]) activates 106566359 [NPBWR2]/106572941 [NPBWR2].
* fshb group (fshb, glha2, glha1, 106610036 [CGA], 106610688 [CGA]) activates fshr.
* lhb group (lhb, glha2, glha1, 106610036 [CGA], 106610688 [CGA]) activates lhcgr/106579580 [LHCGR]/106589743 [LHCGR].
* tshba group (tshba, glha2, glha1, 106572976 [TSHB], 106610036 [CGA], 106610688 [CGA]) activates 100136379 [TSHR]/100136382 [TSHR]/106592147 [TSHR].
* gphb5/106609030 [GPHA2]/106578062 [GPHB5] activates 100136379 [TSHR]/100136382 [TSHR]/106592147 [TSHR].
* Melatonin activates mtnr1aa group (mtnr1aa, mtnr1ab, mtnr1al, 106609937 [MTNR1A], 106581214 [MTNR1B], 106613152 [MTNR1B]).
* 1-Acyl-sn-glycerol 3-phosphate activates lpar4 group (lpar4, lpar1, lpar2a, lpar3, 106581285 [LPAR4], 106612318 [LPAR4], 106613166 [LPAR4], 106572527 [LPAR1], 106564229 [LPAR2], 106592905 [LPAR2]).
* ghrh activates 106574037 [GHRHR]/106613554 [GHRHR].
* 106562170 [PTH] activates pth3r group (pth3r, pth1r, pth2ra, 106569329 [PTH1R], 106574379 [PTHR2], 106575088 [PTHR2], 106586291 [PTHR2]).
* paca/106578701 [ADCYAP] activates adcyap1r1b.
* Glycine activates glra1 group (glra1, glra2, glrbb, 106604187 [GLRA1], 106604188 [GLRA1], 106586617 [GLRA2], 106602381 [GLRA3], 106610166 [GLRA3]).
* beta-Alanine activates glra1 group.
* Taurine activates glra1 group.
* N-Arachidonyldopamine activates trpv1.
* grp activates nmbr group (nmbr, grpr, 106607916 [NMBR], 106574890 [GRPR], 106582141 [GRPR], 106608244 [GRPR]).
* 106584303 [KNG]/106613935 [KNG] activates bdkrb1 group (bdkrb1, 106571729 [BDKRB2], 106600857 [BDKRB2], 106608150 [BDKRB2], 106611159 [BDKRB2]).
* Bombesin activates nmbr group.
* nts/106573156 [NTS] activates 106566448 [NTSR1]/106572121 [NTSR1].
* pomca group (pomca, penkb, pdyn, pnoca, 100169856 [POMC], 100510784 [POMC], 106569009 [PENK], 106599210 [PENK], 106567684 [PNOC], 106571046 [PNOC], 106608312 [PNOC]) activates 106570253 [OPRD1] group (106570253 [OPRD1], 106588639 [OPRD1], 106578691 [OPRK1], 106590073 [OPRK1], 106589663 [OPRM1], 106610780 [OPRM1], 106566357 [OPRL1], 106572940 [OPRL1]).
* Morphine activates 106570253 [OPRD1] group.
* Endomorphin-1/Endomorphin-2 activates 106570253 [OPRD1] group.
* Prostaglandin E2 activates ptger2b group (ptger2b, ptger2a, ptger3, pe2r4, ptger4c, 106589359 [PTGER1], 106601347 [PTGER1], 106601638 [PTGER1], 106607073 [PTGER1], 106611398 [PTGER1], 106602991 [PTGER2], 106608165 [PTGER2], 106568685 [PTGER4], 106569025 [PTGER4], 106573889 [PTGER4], 106580566 [PTGER4], 106584960 [PTGER4], 106613645 [PTGER4]).
* Sphingosine 1-phosphate/Sphinganine 1-phosphate activates s1pr1 group (s1pr1, s1pr3b, 106613588 [S1PR1], 106584412 [S1PR3], 106601285 [S1PR2], 106607212 [S1PR2], 106573833 [S1PR4], 106613996 [S1PR4], 106564504 [S1PR5], 106590062 [S1PR5], 106601325 [S1PR5], 106607047 [S1PR5]).
* Leukotriene B4 activates lt4r1 group (lt4r1, LT4R1, ltb4r2b, 106562256 [LTB4R1], 106570155 [LTB4R1], 106578013 [LTB4R1], 106587608 [LTB4R1], 106588258 [LTB4R1], 106594463 [LTB4R1], 106608999 [LTB4R1], 106609000 [LTB4R1], 106578014 [LTB4R2], 106600382 [LTB4R2], 106608998 [LTB4R2]).
* vipb/106577104 [VIP]/106608814 [VIP] activates ghrhrb group (ghrhrb, ghrhr2, 106569811 [VIPR1], 106583994 [VIPR1], 106590716 [VIPR1], 106568823 [VIPR2], 106579482 [VIPR2], 106599477 [VIPR2]).
* N-Oleoyldopamine activates trpv1.
* Anandamide activates trpv1.
* Porphyrin activates tspo/106583556 [TSPO].
* Palmitoylethanolamide activates trpv1.
* c5 activates c3ar1 group (c3ar1, 106568373 [C5AR1], 106581080 [C5AR1], 106612975 [C5AR1]).
* cck-l group (cck-l, cckb, 106564758 [CCK], 106564766 [CCK], 106588527 [CCK], 106605490 [CCK]) activates cckbra group (cckbra, cckbrb, cckar, 106574386 [CCKAR], 106577486 [CCKAR]).
* neu1 group (neu1, oxt, 106580598 [OXT], 106584961 [OXT]) activates oxtr group (oxtr, 106565498 [OXTR], 106583182 [OXTR], 106583536 [OXTR]).
* sms1a group (sms1a, sst5, sst1.1, sst1.2, sst6.2, sst6.1) activates sstr1a group (sstr1a, sstr2a, 106577512 [SSTR1], 106608580 [SSTR1], 106611255 [SSTR1], 106579011 [SSTR2], 106589339 [SSTR2], 106589340 [SSTR2], 106601872 [SSTR2], 106601873 [SSTR2], 106601899 [SSTR2], 106606408 [SSTR2], 106564434 [SSTR3], 106601464 [SSTR3], 106601468 [SSTR3], 106564296 [SSTR5], 106592073 [SSTR5], 106606520 [SSTR5], 106606539 [SSTR5]).
* hcrt/106607390 [HCRT] activates hcrtr2.
* Prostaglandin F2alpha activates ptgfr.
* Prostaglandin I2 activates ptgir.
* Thromboxane A2 activates 106574152 [TBXA2R]/106613504 [TBXA2R].
* rln1 group (rln1, insl5a, 106561479 [RLN3], 106593640 [RLN3], 106600268 [RLN3], 106606557 [RLN3], 106606562 [RLN3], 106598496 [INSL5]) activates rxfp1 group (rxfp1, rxfp3, 106604530 [RXFP1], 106591039 [RXFP2], 106603307 [RXFP2], 106604019 [RXFP2], 106560756 [RXFP3], 106562584 [RXFP3], 106562667 [RXFP3], 106562792 [RXFP3], 106568242 [RXFP3], 106569560 [RXFP3], 106584262 [RXFP3], 106587867 [RXFP3], 106588532 [RXFP3], 106592617 [RXFP3], 106597990 [RXFP3]).
* L-Glutamate/L-Aspartate/L-Cysteate activates grm1b group (grm1b, grm2b, grm6b, grm6a, grm7, grm8b, 106607995 [GRM1], 106611317 [GRM1], 106565327 [GRM2], 106565576 [GRM2], 106583186 [GRM2], 106561201 [GRM3], 106573453 [GRM3], 106566015 [GRM4], 106567287 [GRM4], 106572369 [GRM4], 106582707 [GRM4], 106581415 [GRM5], 106582870 [GRM6], 106566206 [GRM7], 106566674 [GRM7], 106571845 [GRM7], 106583727 [GRM7], 106561032 [GRM8], 106576098 [GRM8], 106576124 [GRM8], 106609203 [GRM8]).
* smtla group (smtla, gh, smtlb, 106607462 [GH]) activates ghrb group (ghrb, slr, ghra, 100136463 [GHR]).
* Cortisol activates 100380779 [NR3C1]/106567492 [NR3C1]/106604224 [NR3C1].
* Triiodothyronine/Thyroxine activates thrb group (thrb, tr-alpha, 106579329 [THRA], 106583871 [THRA], TR-alpha, 106588669 [THRB]).
* edn1 group (edn1, 106589028 [EDN1], 106570254 [EDN2], 106571542 [EDN2], 106584688 [EDN2], 106588640 [EDN2], 106596859 [EDN2], 106605170 [EDN2], 106607917 [EDN2]) activates 106578207 [EDNRA] group (106578207 [EDNRA], 106610223 [EDNRA], 106610225 [EDNRA], 106569465 [EDNRB], 106600156 [EDNRB], 106604082 [EDNRB]).
* 106561117 [GAL]/106573616 [GAL] activates 106567060 [GALR1] group (106567060 [GALR1], 106583575 [GALR1], 106605071 [GALR1], 106573136 [GALR2], 106601153 [GALR2], 106607395 [GALR2], 106611508 [GALR2]).
* 106566434 [SPX]/106609159 [SPX] activates 106567060 [GALR1] group.
* TKN1 group (TKN1, 106582146 [TAC1], 106605263 [TAC1], 106578311 [TAC4], 106579270 [TAC4]) activates tacr1a group (tacr1a, 106563014 [TACR1], 106568557 [TACR1], 106580554 [TACR1]).
* TKN1/106582146 [TAC1]/106605263 [TAC1] activates tacr2/106589827 [TACR2].
* tac3/106565527 [TAC3]/106572690 [TAC3] activates tacr3 group (tacr3, 106592125 [TACR3], 106602667 [TACR3], 106602710 [TACR3], 106609949 [TACR3]).
* Adenosine activates adora2aa group (adora2aa, adora2b, 106566069 [ADORA1], 106566075 [ADORA1], 106566076 [ADORA1], 106566082 [ADORA1], 106566400 [ADORA1], 106572854 [ADORA1], 106582617 [ADORA1], 106582690 [ADORA1], 106582721 [ADORA1], 106605680 [ADORA1], 106563117 [ADORA2A], 106566259 [ADORA2A], 106585464 [ADORA2A], 106602099 [ADORA3], 106611233 [ADORA3]).
* ATP/UTP/ADP activates p2ry1 group (p2ry1, lpar6a, p2ry10, lpar4, gpr171, p2ry8, P2RY8, p2ry11, 106581399 [P2RY2], 106608936 [P2RY2], 106613203 [P2RY2], 106565268 [P2RY1], 106581499 [P2RY1], 106613301 [P2RY1], 106580950 [P2RY4], 106604737 [P2RY4], 106611738 [P2RY4], 106581425 [P2RY6], 106613241 [P2RY6], si:dkey-3k24.8, 106567138 [LPAR6], 106567862 [LPAR6], 106572576 [LPAR6], 106600023 [LPAR6], 106603392 [LPAR6], 106608951 [LPAR6], 106581285 [LPAR4], 106612318 [LPAR4], 106613166 [LPAR4], 106569558 [CXCR8], 106580714 [P2RY14], 106581655 [P2RY8], 106601184 [P2RY11], 106601283 [P2RY11], 106581491 [P2RY13], 106581496 [P2RY13], 106613309 [P2RY13]).
* Leukotriene C4/Leukotriene D4/Leukotriene E4 activates cysltr1 group (cysltr1, cysltr2b, 106565372 [CYSLTR1], 106583569 [CYSLTR1], 106567811 [CYSLTR2], 106603409 [CYSLTR2]).
* 4-Aminobutanoate activates gabbr2 group (gabbr2, gpr156, 106570681 [GABBR], 106574723 [GABBR], 106582320 [GABBR], 106588960 [GABBR], 106589041 [GABBR], 106589056 [GABBR], 106605218 [GABBR], 106605869 [GABBR], 106586649 [GPR156]).
* lepb1/lepb2/lepa activates lepr/lepr2/106584036 [LEPR].
* prl/106592567 [PRL]/106593855 [PRL] activates prlra/prlrb/106585630 [PRLR].
* Progesterone activates pgrmc1 group (pgrmc1, pgrmc2, 106601271 [PGRMC1_2], 106603476 [PGRMC1_2], 106609735 [PGRMC1_2]).
* Progesterone activates paqr9/106581871 [PAQR6]/106605285 [PAQR6].
* Progesterone activates the complex of pgrmc1 group + tmem97.

Genes:
* fshr (100135779): follicle stimulating hormone receptor [K04247]
* tshba (100136355): thyroid stimulating hormone, beta subunit [K05251]
* fshb (100136362): gonadotropin subunit beta-1 [K05250]
* 100136379: thyrotropin receptor [K04249]
* 100136382: thyrotropin receptor [K04249]
* lhcgr (100136406): luteinizing hormone receptor [K04248]
* ogfr (100136421): opioid growth factor receptor-like protein 1 [K27951]
* glha2 (100136440): pituitary alpha-2 glycoprotein hormone subunit precursor [K08522]
* ghrb (100136442): growth hormone receptor isoform 1 precursor [K05080]
* 100136462: prolactin-releasing peptide receptor [K04314]
* 100136463: growth hormone receptor [K05080]
* smtla (100136491): somatolactin [K05438]
* prlra (100136497): prolactin receptor [K05081]
* fshr (100136499): follicle stimulating hormone receptor [K04247]
* tr-alpha (100136523): thyroid hormone receptor alpha [K05547]
* crfa (100136542): C-RFamide peptide [K05269]
* neu1 (100136555): neuraminidase 1 [K05243]
* gnrh3 (100136578): gonadotrophin releasing hormone [K05252]
* prl (100136580): prolactin [K05439]
* gh (100136588): growth hormone prepeptide [K05438]
* thrb (100136934): thyroid hormone receptor beta [K08362]
* trp-i (100137021): trypsin I [K01312; EC 3.4.21.4]
* trp-ia (100137022): trypsin IA [K01312; EC 3.4.21.4]
* trp-ii (100137023): trypsin II [K01312; EC 3.4.21.4]
* prss1 (100137024): trypsin III [K01312; EC 3.4.21.4]
* 100169856: proopiomelanocortin B [K05228]
* cck-l (100194429): cholecystokinin-L [K05226]
* cckb (100194430): cholecystokinin-N [K05226]
* pyy (100194431): peptide YY [K05233]
* ghrl (100194496): ghrelin and obestatin prepropeptide [K05254]
* gbrd (100194860): Gamma-aminobutyric acid receptor subunit delta [K05184]
* paca (100194898): Glucagon family neuropeptides [K05262]
* p2rx4a (100195175): P2X purinoceptor 4 [K05218]
* apja (100195339): Apelin receptor A [K04174]
* agt (100195417): angiotensinogen [K09821]
* adb4c (100195425): Beta-4C adrenergic receptor [K04143]
* trpv1 (100195469): transient receptor potential cation channel subfamily V member 1 [K05222]
* par2 (100195488): Proteinase-activated receptor 2 [K04234]
* p2ry8 (100195699): P2Y purinoceptor 8 [K08386]
* lt4r1 (100195719): Leukotriene B4 receptor 1 [K04296]
* tryp (100195866): Trypsin [K01312; EC 3.4.21.4]
* pdyn (100195894): prodynorphin [K15840]
* graa (100196008): Granzyme A [K01352; EC 3.4.21.78]
* p2ry11 (100196022): purinergic receptor P2Y, G-protein coupled, 11 [K08387]
* sms1a (100196072): Somatostatin-1A [K05237]
* si:dkey-3k24.8 (100196098): P2Y purinoceptor 5 [K04273]
* gon2 (100196110): Progonadoliberin-2 [K05252]
* trh (100196143): thyrotropin-releasing hormone [K05253]
* neu4 (100196388): sialidase 4 [K05242]
* p2ry1 (100196429): P2Y purinoceptor 1 [K04270]
* pmchl (100196550): Pro-MCH 1 [K05229]
* calc1 (100196557): Calcitonin-1 [K12332]
* crf1 (100196561): Corticoliberin-1 [K05256]
* slr (100196588): somatolactin receptor [K05080]
* smtlb (100196589): somatolactin beta [K05438]
* penkb (100196814): proenkephalin [K18832]
* ghrl-1 (100217342): preproghrelin-1 [K05254]
* par-2 (100217354): proteinase-activated receptor-2a [K04234]
* tspo (100286416): translocator protein [K05770]
* pgrmc1 (100286420): progesterone receptor membrane component 1 [K17278]
* insl5a (100286464): Relaxin-3 [K22001]
* glha1 (100286517): Glycoprotein hormones alpha chain 1 [K08522]
* calca (100286641): calcitonin/calcitonin-related polypeptide, alpha [K12332]
* npy (100286784): neuropeptide Y [K05232]
* lepr (100303650): leptin receptor [K05062]
* ghsr (100379640): growth hormone secretagogue receptor 1 [K04284]
* agtr2 (100380342): angiotensin II receptor type 2 [K04167]
* lhb (100380386): Gonadotropin subunit beta-2 [K08521]
* gbra1 (100380670): gamma-aminobutyric acid receptor subunit alpha-1 [K05175]
* 100380778: pro-neuropeptide Y [K05232]
* 100380779: glucocorticoid receptor [K05771]
* pe2r4 (100380833): Prostaglandin E2 receptor EP4 subtype [K04261]
* pomca (100510783): pro-opiomelanocortin A1 [K05228]
* 100510784: pro-opiomelanocortin A2 [K05228]
* lepb1 (101448054): leptin B1 [K05424]
* lepr2 (101448055): leptin receptor 2 [K05062]
* lepb2 (101867534): leptin B2 [K05424]
* 106560273: neuromedin-U-like [K05249]
* 106560356: muscarinic acetylcholine receptor M3-like [K04131]
* ghrhrb (106560417): pituitary adenylate cyclase-activating polypeptide type I receptor-like [K04589]
* adcyap1r1b (106560418): ADCYAP receptor type I [K04587]
* chrm4b (106560739): muscarinic acetylcholine receptor M4-like [K04132]
* 106560753: nicotinic acetylcholine receptor alpha-7 [K04809]
* 106560756: relaxin-3 receptor 1-like [K08397]
* 106560996: arg8-vasotocin receptor-like [K04226]
* 106561032: metabotropic glutamate receptor 8-like [K04610]
* 106561075: ADM-like [K12333]
* trhr2 (106561112): thyrotropin-releasing hormone receptor-like [K04282]
* 106561117: galanin peptides-like [K05244]
* 106561126: D(4) dopamine receptor-like [K04147]
* gnrhr4 (106561195): gonadotropin-releasing hormone II receptor-like [K04280]
* 106561201: metabotropic glutamate receptor 3-like [K04606]
* lepa (106561227): uncharacterized LOC106561227 [K05424]
* adm2 (106561247): adrenomedullin 2 [K25343]
* 106561417: platelet-activating factor receptor-like [K04279]
* 106561476: platelet-activating factor receptor-like [K04279]
* 106561479: relaxin-3-like [K22000]
* nts (106561634): neurotensin/neuromedin N-like [K05235]
* 106561947: muscarinic acetylcholine receptor M4-like [K04132]
* 106561958: prothrombin-like [K01313; EC 3.4.21.5]
* 106562003: histamine H3 receptor-like [K04151]
* 106562016: platelet-activating factor receptor-like [K04279]
* 106562114: ADM-like [K12333]
* 106562132: nicotinic acetylcholine receptor alpha-5 [K04807]
* 106562133: nicotinic acetylcholine receptor alpha-3 [K04805]
* 106562134: nicotinic acetylcholine receptor beta-4 [K04815]
* 106562170: parathyroid hormone-like [K05261]
* 106562256: leukotriene B4 receptor 1-like [K04296]
* mc1r (106562271): melanocortin 1 receptor [K04199]
* CT (106562334): calcitonin-1 [K12332]
* LT4R1 (106562420): leukotriene B4 receptor 1-like [K04296]
* 106562584: relaxin-3 receptor 1-like [K08397]
* 106562667: relaxin-3 receptor 1-like [K08397]
* 106562687: D(4) dopamine receptor-like [K04147]
* 106562772: nicotinic acetylcholine receptor alpha-7 [K04809]
* 106562792: relaxin-3 receptor 1-like [K08397]
* htr1d (106562880): 5-hydroxytryptamine receptor 1D-like [K04153]
* 106563009: neuropeptide FF receptor 2-like [K08375]
* 106563014: substance-P receptor-like [K04222]
* 106563033: proteinase-activated receptor 3-like [K04235]
* 106563034: proteinase-activated receptor 1-like [K03914]
* npy8ar (106563058): neuropeptide Y receptor type 1-like [K04204]
* 106563068: alpha-2A adrenergic receptor-like [K04139]
* 106563117: adenosine receptor A2b-like [K04266]
* APJB (106563182): apelin receptor B-like [K04174]
* 106563238: glutamate receptor ionotropic, NMDA 1 [K05208]
* 106563360: alpha-1A adrenergic receptor-like [K04135]
* 106563362: vasotocin-neurophysin VT 1 [K05242]
* 106563365: pro-MCH 2 [K05229]
* 106563372: 5-hydroxytryptamine receptor 1A-beta-like [K04153]
* 106563397: gamma-aminobutyric acid receptor subunit theta [K05192]
* gabra3 (106563399): gamma-aminobutyric acid receptor subunit alpha [K05175]
* 106563528: 5-hydroxytryptamine receptor 4-like [K04160]
* 106563567: gamma-aminobutyric acid receptor subunit rho [K05190]
* rxfp3 (106563589): relaxin/insulin like family peptide receptor 3 [K08397]
* 106563717: 5-hydroxytryptamine receptor 2C-like [K04157]
* 106563753: alpha-2Db adrenergic receptor-like [K04140]
* grik1a (106563902): glutamate ionotropic receptor kainate type subunit 1 [K05201]
* 106564140: neuropeptide FF receptor 1-like [K08375]
* 106564229: lysophosphatidic acid receptor 1-like [K04291]
* 106564296: somatostatin receptor type 5-like [K04221]
* tmprss6 (106564379): transmembrane protease serine 6-like [K01312; EC 3.4.21.4]
* 106564423: urotensin-2 receptor-like [K04241]
* 106564434: somatostatin receptor type 5-like [K04219]
* 106564475: alpha-2A adrenergic receptor-like [K04138]
* 106564504: sphingosine 1-phosphate receptor 1-like [K04295]
* 106564610: gamma-aminobutyric acid receptor subunit rho [K05190]
* 106564706: cannabinoid receptor type 1A-like [K04277]
* 106564719: melanin-concentrating hormone receptor 1-like [K04320]
* 106564758: cholecystokinin-like [K05226]
* 106564766: cholecystokinin-like [K05226]
* APJB (106564789): apelin receptor B-like [K04174]
* 106564830: complement C3-like [K03990]
* adra1ab (106565247): alpha-1A adrenergic receptor-like [K04135]
* 106565268: P2Y purinoceptor 1-like [K04270]
* 106565314: progonadoliberin-2 [K05252]
* 106565315: D(1B) dopamine receptor-like [K05840]
* 106565327: metabotropic glutamate receptor 2-like [K04605]
* 106565372: cysteinyl leukotriene receptor 2-like [K04322]
* 106565473: glutamate receptor ionotropic, NMDA 1 [K05208]
* 106565498: isotocin receptor-like [K04229]
* 106565527: uncharacterized LOC106565527 [K05240]
* 106565540: oxytocin receptor-like [K04228]
* htr1b (106565548): 5-hydroxytryptamine receptor 1B-like [K04153]
* 106565576: metabotropic glutamate receptor 2-like [K04605]
* oxtr (106565581): oxytocin receptor [K04229]
* oxt (106565631): isotocin-neurophysin IT 1-like [K05243]
* 106565641: vasotocin-neurophysin VT 1 [K05242]
* grm6b (106565758): metabotropic glutamate receptor 6-like [K04608]
* 106565786: neuropeptide FF receptor 1-like [K04240]
* 106565796: opioid growth factor receptor [K27951]
* 106565797: opioid growth factor receptor [K27951]
* 106565816: prolactin-releasing peptide receptor-like [K04314]
* npffr1l1 (106565823): neuropeptide FF receptor 1-like [K04240]
* 106565893: neuromedin-U receptor 2-like [K05052]
* 106565942: oxytocin receptor-like [K04228]
* 106565948: urocortin-3-like [K05257]
* 106566015: metabotropic glutamate receptor 4-like [K04607]
* 106566069: adenosine receptor A3-like [K04265]
* 106566075: adenosine receptor A1-like [K04265]
* 106566076: adenosine receptor A3-like [K04265]
* 106566082: adenosine receptor A1-like [K04265]
* 106566114: trypsin-like [K01312; EC 3.4.21.4]
* npff (106566162): neuropeptide FF-amide peptide precursor [K05247]
* 106566206: uncharacterized LOC106566206 [K04609]
* 106566229: histamine H1 receptor-like [K04149]
* 106566259: adenosine receptor A2a-like [K04266]
* 106566357: nociceptin receptor-like [K04216]
* 106566359: neuropeptides B/W receptor type 2-like [K08377]
* 106566400: adenosine receptor A1-like [K04265]
* 106566434: spexin-like [K25694]
* 106566448: neurotensin receptor type 1-like [K04211]
* grm6a (106566502): metabotropic glutamate receptor 6-like [K04608]
* 106566674: metabotropic glutamate receptor 7-like [K04609]
* 106566850: 5-hydroxytryptamine receptor 6-like [K04162]
* gabrd (106566882): gamma-aminobutyric acid receptor subunit delta [K05184]
* 106566897: calcitonin gene-related peptide type 1 receptor-like [K04577]
* 106566944: nicotinic acetylcholine receptor alpha-4 [K04806]
* 106567019: vasopressin V2 receptor-like [K04228]
* tac3 (106567040): tachykinin 3 [K05240]
* 106567060: delta-type opioid receptor-like [K04230]
* 106567138: lysophosphatidic acid receptor 6-like [K04273]
* 106567207: 5-hydroxytryptamine receptor 1A-beta-like [K04153]
* 106567287: metabotropic glutamate receptor 4-like [K04607]
* 106567328: trypsin-like [K01312; EC 3.4.21.4]
* 106567338: thyrotropin-releasing hormone receptor-like [K04282]
* 106567347: urotensin-2-like [K05248]
* p2rx1 (106567409): purinergic receptor P2X 1 [K05215]
* 106567417: glutamate receptor 1 [K05197]
* 106567426: alpha-1A adrenergic receptor-like [K04136]
* 106567434: beta-2 adrenergic receptor [K04142]
* f2rl2 (106567444): coagulation factor II thrombin receptor like 2 [K04235]
* 106567454: D(1)-like dopamine receptor [K04144]
* 106567492: glucocorticoid receptor-like [K05771]
* gabrg2 (106567504): gamma-aminobutyric acid receptor subunit gamma [K05186]
* 106567505: gamma-aminobutyric acid receptor subunit alpha [K05175]
* 106567506: gamma-aminobutyric acid receptor subunit alpha [K05175]
* 106567507: gamma-aminobutyric acid receptor subunit beta [K05181]
* 106567580: glutamate receptor 4 [K05200]
* 106567684: proenkephalin-A-like [K25696]
* 106567811: cysteinyl leukotriene receptor 2-like [K04323]
* 106567848: glutamate receptor 3 [K05199]
* 106567862: lysophosphatidic acid receptor 6-like [K04273]
* 106567876: nicotinic acetylcholine receptor epsilon [K04817]
* 106567906: nicotinic acetylcholine receptor alpha-10 [K04811]
* 106567927: proteinase-activated receptor 2-like [K04234]
* adora2b (106567979): adenosine A2b receptor [K04267]
* 106567981: neuropeptide Y receptor type 1-like [K04204]
* p2rx5 (106567984): purinergic receptor P2X 5 [K05219]
* 106568033: type-2 angiotensin II receptor-like [K04167]
* 106568056: prolactin-releasing peptide receptor-like [K04314]
* 106568110: trace amine-associated receptor 13c-like [K05051]
* 106568111: trace amine-associated receptor 13c-like [K05051]
* 106568112: trace amine-associated receptor 13c-like [K05051]
* 106568177: neuropeptide FF receptor 1-like [K04240]
* f2r (106568217): coagulation factor II thrombin receptor [K03914]
* 106568234: proteinase-activated receptor 2-like [K04234]
* 106568242: relaxin-3 receptor 1-like [K08397]
* si:dkey-247m21.3 (106568256): 5-hydroxytryptamine receptor 4-like [K04160]
* 106568263: beta-3 adrenergic receptor-like [K04143]
* 106568265: neuropeptide FF receptor 1-like [K04240]
* 106568289: alpha-2A adrenergic receptor-like [K04139]
* c3ar1 (106568372): C3a anaphylatoxin chemotactic receptor [K04010]
* 106568373: C3a anaphylatoxin chemotactic receptor-like [K04010]
* rln1 (106568451): relaxin-3-like [K22000]
* s1pr3b (106568491): sphingosine-1-phosphate receptor 3 [K04290]
* grp (106568495): gastrin releasing peptide [K05224]
* 106568557: substance-P receptor-like [K04222]
* lpar1 (106568607): lysophosphatidic acid receptor 1 [K04289]
* 106568685: prostaglandin E2 receptor EP4 subtype-like [K04261]
* 106568804: neuromedin-U receptor 1-like [K05052]
* 106568823: vasoactive intestinal polypeptide receptor 2-like [K04590]
* 106569009: proenkephalin-A-like [K18832]
* 106569025: prostaglandin E2 receptor EP4 subtype-like [K04261]
* 106569042: corticoliberin-1-like [K05256]
* 106569085: G-protein coupled receptor 54-like [K08374]
* 106569281: histamine H3 receptor-like [K04151]
* 106569291: melanocortin receptor 4-like [K04202]
* 106569328: corticotropin-releasing factor receptor 2-like [K04579]
* 106569329: parathyroid hormone/parathyroid hormone-related peptide receptor-like [K04585]
* ltb4r2b (106569372): leukotriene B4 receptor 1-like [K04297]
* 106569465: endothelin B receptor-like [K04198]
* 106569496: neuropeptide FF receptor 2-like [K08375]
* 106569558: lysophosphatidic acid receptor 6-like [K04276]
* 106569560: relaxin-3 receptor 1-like [K08397]
* chrng (106569667): cholinergic receptor nicotinic gamma subunit [K04818]
* 106569811: vasoactive intestinal polypeptide receptor-like [K04589]
* 106569981: glutamate receptor, ionotropic kainate 5 [K05205]
* 106570003: glutamate receptor ionotropic, NMDA 2D [K05212]
* chrna11 (106570096): nicotinic acetylcholine receptor alpha-7 [K04809]
* 106570155: leukotriene B4 receptor 1-like [K04296]
* 106570199: gonadotropin-releasing hormone II receptor-like [K04280]
* 106570253: delta-type opioid receptor-like [K04213]
* 106570254: endothelin-2-like [K16367]
* TKN1 (106570295): protachykinin-like [K05239]
* edn1 (106570392): endothelin-1-like [K16366]
* gabbr2 (106570447): gamma-aminobutyric acid type B receptor subunit 2-like [K04615]
* calcr (106570456): calcitonin receptor [K04576]
* 106570543: uncharacterized LOC106570543 [K25692]
* 106570681: gamma-aminobutyric acid type B receptor subunit 1-like [K04615]
* GRAA (106570903): granzyme A-like [K01352; EC 3.4.21.78]
* 106571024: nicotinic acetylcholine receptor alpha-2 [K04804]
* 106571046: prepronociceptin-like [K25696]
* 106571100: muscarinic acetylcholine receptor M5-like [K04133]
* 106571163: glutamate receptor, ionotropic kainate 2 [K05202]
* 106571275: 5-hydroxytryptamine receptor 1B-like [K04153]
* 106571286: cannabinoid receptor type 1A-like [K04277]
* 106571289: gamma-aminobutyric acid receptor subunit rho [K05190]
* 106571292: gamma-aminobutyric acid receptor subunit rho [K05190]
* htr1e (106571298): 5-hydroxytryptamine receptor 1E [K04153]
* nmbr (106571412): neuromedin-B receptor-like [K04168]
* 106571442: UI-like [K23142]
* 106571511: trace amine-associated receptor 13c-like [K05051]
* 106571513: trace amine-associated receptor 1-like [K05051]
* 106571514: trace amine-associated receptor 13c-like [K05051]
* 106571515: trace amine-associated receptor 1-like [K05051]
* 106571542: endothelin-1-like [K16367]
* 106571729: B2 bradykinin receptor-like [K03916]
* ptger2b (106571730): prostaglandin E2 receptor EP2 subtype-like [K04259]
* 106571845: metabotropic glutamate receptor 7-like [K04609]
* 106571889: pro-thyrotropin-releasing hormone-A-like [K05253]
* 106571929: opioid growth factor receptor [K27951]
* 106572121: neurotensin receptor type 1-like [K04211]
* 106572182: nicotinic acetylcholine receptor alpha-4 [K04806]
* 106572282: 5-hydroxytryptamine receptor 6-like [K04162]
* sst6.2 (106572312): somatostatin-2-like [K05238]
* sst6.1 (106572313): somatostatin-1B-like [K05238]
* 106572364: calcitonin gene-related peptide type 1 receptor-like [K04577]
* 106572369: metabotropic glutamate receptor 4-like [K04607]
* 106572506: thyrotropin-releasing hormone receptor-like [K04282]
* 106572512: glutamate receptor ionotropic, NMDA 3A [K05213]
* 106572527: lysophosphatidic acid receptor 1-like [K04289]
* 106572575: trypsin I-P1-like [K01312; EC 3.4.21.4]
* 106572576: lysophosphatidic acid receptor 6-like [K04273]
* 106572616: trace amine-associated receptor 13c-like [K05051]
* 106572690: tachykinin-3-like [K05240]
* 106572707: vasopressin V2 receptor-like [K04228]
* 106572723: glucagon-like [K05259]
* 106572854: adenosine receptor A1-like [K04265]
* 106572940: nociceptin receptor-like [K04216]
* 106572941: neuropeptides B/W receptor type 2-like [K08377]
* 106572976: thyrotropin subunit beta-like [K05251]
* 106573136: allatostatin-A receptor-like [K04231]
* 106573156: neurotensin/neuromedin N-like [K05235]
* 106573323: muscarinic acetylcholine receptor M2-like [K04130]
* 106573453: metabotropic glutamate receptor 3-like [K04606]
* 106573532: gonadotropin-releasing hormone II receptor-like [K04280]
* 106573616: galanin peptides-like [K05244]
* 106573692: thyrotropin-releasing hormone receptor-like [K04282]
* 106573833: sphingosine 1-phosphate receptor 4-like [K04293]
* 106573889: prostaglandin E2 receptor EP4 subtype-like [K04261]
* s1pr1 (106573949): sphingosine 1-phosphate receptor 1-like [K04288]
* 106573964: glutamate receptor ionotropic, NMDA 3B [K05214]
* 106574037: growth hormone-releasing hormone receptor-like [K04584]
* ptgfr (106574082): prostaglandin F receptor [K04262]
* uts2d (106574094): urotensin 2B [K24267]
* htr2b (106574133): 5-hydroxytryptamine receptor 2B [K04157]
* 106574152: thromboxane A2 receptor-like [K04264]
* nmur1a (106574171): neuromedin-U receptor 1-like [K05052]
* 106574379: parathyroid hormone 2 receptor-like [K04586]
* 106574386: cholecystokinin receptor-like [K04194]
* 106574421: gamma-aminobutyric acid receptor subunit beta [K05181]
